Organism: Glycine max
Source: MapMan bin assignment (PLAZA 5.0)

Genes assigned to this bin (2):
- LOC100780953 (endoribonuclease Dicer homolog 1)
- LOC100811631 (endoribonuclease Dicer homolog 1)

MapMan bin: RNA processing > mRNA silencing > miRNA pathway > DCL1-HYL1 miRNA biogenesis complex > endoribonuclease component DCL1
Identifier: 16.9.2.1.1
Parent bin: RNA processing > mRNA silencing > miRNA pathway > DCL1-HYL1 miRNA biogenesis complex
